Organism: Paraglaciecola polaris LMG 21857. Proteins placed by automatic annotation (unreviewed entries).

Sub-pathway: betaine aldehyde from choline (cytochrome c reductase route)
Step 1 of 1: choline dehydrogenase (EC 1.1.99.1). Genes: betA (GPLA_3786, K6ZF35)
  choline + A = betaine aldehyde + AH2 [RHEA:17433]

Not placed at a step:
Other members. Genes: betI (GPLA_3784, K6YPL4)

Pathway: betaine biosynthesis via choline pathway (amine and polyamine biosynthesis) in Paraglaciecola polaris LMG 21857.
